MapMan bin: RNA biosynthesis > DNA-dependent RNA polymerase (Pol) complexes > Pol V catalytic components > subunit 1
Species: Aquilegia oxysepala
Database: MapMan bin assignment (PLAZA 5.0)
Identifier: 15.1.5.1
Parent bin: RNA biosynthesis > DNA-dependent RNA polymerase (Pol) complexes > Pol V catalytic components

Genes assigned to this bin (2):
- Aqoxy6G01013
- Aqoxy7G04198
